Organism: Zoysia japonica ssp. nagirizaki
Source: MapMan bin assignment (PLAZA 5.0)

Subgroup 1 (5):
Zjn_sc00021.1.g00800.1.am.mk, Zjn_sc00023.1.g00150.1.am.mk, Zjn_sc00151.1.g00300.1.sm.mk, Zjn_sc00010.1.g03070.1.am.mk, Zjn_sc00104.1.g00810.1.am.mk

Subgroup 2 (10):
Zjn_sc00045.1.g04440.1.sm.mkhc, Zjn_sc00041.1.g02430.1.sm.mkhc, Zjn_sc00002.1.g15590.1.sm.mkhc, Zjn_sc00037.1.g04860.1.am.mk, Zjn_sc00043.1.g04920.1.sm.mkhc, Zjn_sc00002.1.g15600.1.es.mkhc, Zjn_sc00004.1.g03290.1.sm.mkhc, Zjn_sc00026.1.g00180.1.sm.mkhc, Zjn_sc00003.1.g13460.1.sm.mkhc, Zjn_sc00165.1.g00310.1.sm.mkhc

MapMan bin: RNA biosynthesis > transcriptional regulation > NIN-like  transcription factor superfamily
Identifier: 15.5.6
Parent bin: RNA biosynthesis > transcriptional regulation
Child terms with annotated genes: RNA biosynthesis > transcriptional regulation > NIN-like  transcription factor superfamily > transcription factor (RKD) (5); RNA biosynthesis > transcriptional regulation > NIN-like  transcription factor superfamily > transcription factor (NLP) (10)
